DENND1A: predicted functional interactions
Reactome functional interaction network. Organism: Homo sapiens.

- DENND1A has a predicted functional interaction (classifier score) with EPS15 (0.88), PICALM (0.89), RABEP2 (0.89).